MapMan bin: Chromatin organisation > DNA methylation > RNA-directed DNA methylation (RdDM) pathway > stabilization factor (SGS3)
Species: Amborella trichopoda
Database: MapMan bin assignment (PLAZA 5.0)
Identifier: 12.5.1.3
Parent bin: Chromatin organisation > DNA methylation > RNA-directed DNA methylation (RdDM) pathway

Genes assigned to this bin (3):
- ATR1089G015
- ATR0739G048
- ATR1089G089
